# RNA biosynthesis > RNA polymerase II-dependent transcription > transcription co-activation > MEDIATOR complex > tail module > component MED5/MED24/MED33

Organism: Solanum lycopersicum
Source: MapMan bin assignment (PLAZA 5.0)

Genes assigned to this bin (3):
- LOC101249759 (mediator of RNA polymerase II transcription subunit 33A-like)
- LOC101260265 (mediator of RNA polymerase II transcription subunit 33A)
- LOC101268578 (mediator of RNA polymerase II transcription subunit 33A-like)

Identifier: 15.3.4.4.3.3
Parent bin: RNA biosynthesis > RNA polymerase II-dependent transcription > transcription co-activation > MEDIATOR complex > tail module
